L-phenylalanine degradation in Streptantibioticus cattleyicolor NRRL 8057 = DSM 46488

Class: Amino-acid degradation. Proteins placed by automatic annotation (unreviewed entries).

Sub-pathway: acetoacetate and fumarate from L-phenylalanine
Step 4 of 6: homogentisate 1,2-dioxygenase (EC 1.13.11.5). Genes: hmgA (SCATT_09160, F8JX19)
  homogentisate + O2 = 4-maleylacetoacetate + H(+) [RHEA:15449]

Not placed at a step:
Other members. Genes: SCATT_03310 (F8JNW7)
